RNA biosynthesis > RNA polymerase II-dependent transcription > transcription co-activation > MEDIATOR complex > middle module > component MED10
Capsicum annuum, MapMan bin assignment (PLAZA 5.0)

Identifier: 15.3.4.4.2.4
Parent bin: RNA biosynthesis > RNA polymerase II-dependent transcription > transcription co-activation > MEDIATOR complex > middle module

Genes assigned to this bin (2):
- CAN.G1631.10
- CAN.G6.3
